(S)-3-hydroxy-3-methylglutaryl-CoA degradation in Chordeiles acutipennis

Class: Metabolic intermediate metabolism. Proteins placed by automatic annotation (unreviewed entries).

Sub-pathway: acetoacetate from (S)-3-hydroxy-3-methylglutaryl-CoA
Step 1 of 1: hydroxymethylglutaryl-CoA lyase (EC 4.1.3.4). Genes: Hmgcll1 (CHOACU_R13846, A0A7L0TU29), Hmgcl (CHOACU_R01594, A0A7L0U1L2)
  (3S)-3-hydroxy-3-methylglutaryl-CoA = acetoacetate + acetyl-CoA [RHEA:24404]
